EMBL GEMs Streptomyces oceani SCSIO 02100: Fatty Acid Degradation
Organism: Streptomyces oceani SCSIO 02100
3 reactions and 5 genes.
The model file names no subsystems; reactions are grouped by the subsystem or pathway that their identifiers have in BiGG, VMH, KEGG or MetaCyc, so a group may be only a fragment of its pathway.

1. Acyl-CoA dehydrogenase (butanoyl-CoA) (ACOAD1), EC 1.3.99.2
   Crotonoyl-CoA + H+ + NADH -> Butanoyl-CoA + NAD+  (cytosol)
   Genes: WP_070195016.1 or WP_070195642.1 or WP_070197196.1

2. Acyl-CoA dehydrogenase (hexanoyl-CoA) (ACOAD2), EC 1.3.1.44
   H+ + Trans-Hex-2-enoyl-CoA + NADH -> Hexanoyl-CoA (n-C6:0CoA) + NAD+  (cytosol)
   Genes: WP_070195016.1

3. Fatty acid  CoA ligase  tetradecanoate (FACOAL140)
   ATP + CoA + Tetradecanoate (n-C14:0) -> AMP + Diphosphate + Tetradecanoyl-CoA (n-C14:0CoA)  (cytosol)
   Genes: WP_070195622.1 or WP_070195633.1

Genes: WP_070195016.1, WP_070195642.1, WP_070197196.1, WP_070195622.1, WP_070195633.1